A KEGG organism pathway
Organism: Spirosoma taeanense (Prokaryotes > Bacteria > Bacteroidota > Spirosoma)
Projected from a reference pathway through KEGG orthologs, so not all of it need apply to this organism.
Only part of this genome's gene assignments is listed here.

## Genes
ligA (HNV11_15205): NAD-dependent DNA ligase LigA [K01972; EC 6.5.1.2]
HNV11_21580: UvrD-helicase domain-containing protein [K03657; EC 5.6.2.4]
uvrA (HNV11_19445): excinuclease ABC subunit A [K03701]
uvrA (HNV11_22765): excinuclease ABC subunit A [K03701]
uvrB (HNV11_02295): excinuclease ABC subunit B [K03702]
mfd (HNV11_23155): transcription-repair coupling factor [K03723; EC 5.6.2.4]

The pathway described above: Nucleotide excision repair - Spirosoma taeanense
KEGG pathway stae03420
Class: Genetic Information Processing > Replication and repair
